N(7)-methylguanine-tRNA biosynthesis in Anopheles christyi

Class: tRNA modification. Proteins placed by automatic annotation (unreviewed entries).

Member: tRNA (guanine(46)-N(7))-methyltransferase (EC 2.1.1.33). Genes: ACHR001325 (A0A182JS43)
  guanosine(46) in tRNA + S-adenosyl-L-methionine = N(7)-methylguanosine(46) in tRNA + S-adenosyl-L-homocysteine [RHEA:42708]
Other members. Genes: ACHR000360 (A0A182JPC6)
